MapMan bin: RNA biosynthesis > DNA-binding transcriptional regulation > basic DNA-binding domain > basic leucine zipper (bZIP) domain > bZIP class-D transcription factor activity > TGA-type transcription factor
Species: Solanum tuberosum
Database: MapMan bin assignment (Mercator4 v7, UniTato)
Identifier: 14.5.1.1.4.1
Parent bin: RNA biosynthesis > DNA-binding transcriptional regulation > basic DNA-binding domain > basic leucine zipper (bZIP) domain > bZIP class-D transcription factor activity

Genes assigned to this bin (15):
Soltu.DM.01G005530, Soltu.DM.04G007700, Soltu.DM.04G022450, Soltu.DM.04G028540, Soltu.DM.05G002740, Soltu.DM.06G029750, Soltu.DM.09G021490, Soltu.DM.10G026610, Soltu.DM.10G026620, Soltu.DM.10G026630, Soltu.DM.10G027000, Soltu.DM.10G029320, Soltu.DM.11G019010, Soltu.DM.11G021800, Soltu.DM.12G007270
